# Secondary metabolism > terpenoids > methylerythritol phosphate (MEP) pathway

Organism: Arabidopsis thaliana
Source: MapMan bin assignment (MapMan store resource 532)

Secondary metabolism > terpenoids > methylerythritol phosphate (MEP) pathway > 1-deoxy-d-xylulose 5-phosphate import (2):
- AT5G17630 (Nucleotide/sugar transporter family protein)
- XK-2 (xylulose kinase-2)

Secondary metabolism > terpenoids > methylerythritol phosphate (MEP) pathway > 1-deoxy-D-xylulose 5-phosphate synthase (DXS) (3):
DXPS1 CLA1 DXPS3

Secondary metabolism > terpenoids > methylerythritol phosphate (MEP) pathway > 1-deoxy-D-xylulose 5-phosphate reductase (DXR) (1):
DXR

Secondary metabolism > terpenoids > methylerythritol phosphate (MEP) pathway > 4-diphosphocytidyl-2-C-methyl-D-erythritol synthase (1):
- ISPD (Nucleotide-diphospho-sugar transferases superfamily protein)

Secondary metabolism > terpenoids > methylerythritol phosphate (MEP) pathway > 4-diphosphocytidyl-2-C-methyl-D-erythritol kinase (1):
CDPMEK

Secondary metabolism > terpenoids > methylerythritol phosphate (MEP) pathway > 2-C-methyl-D-erythritol 2,4-cyclodiphosphate synthase (1):
ISPF

Secondary metabolism > terpenoids > methylerythritol phosphate (MEP) pathway > 4-hydroxy-3-methylbut-2-enyl diphosphate synthase (1):
- HDS (4-hydroxy-3-methylbut-2-enyl diphosphate synthase)

Secondary metabolism > terpenoids > methylerythritol phosphate (MEP) pathway > 4-hydroxy-3-methylbut-2-enyl diphosphate reductase (1):
HDR

Identifier: 9.1.2
Parent bin: Secondary metabolism > terpenoids
Child terms with annotated genes: Secondary metabolism > terpenoids > methylerythritol phosphate (MEP) pathway > 1-deoxy-d-xylulose 5-phosphate import (2); Secondary metabolism > terpenoids > methylerythritol phosphate (MEP) pathway > 1-deoxy-D-xylulose 5-phosphate synthase (DXS) (3); Secondary metabolism > terpenoids > methylerythritol phosphate (MEP) pathway > 1-deoxy-D-xylulose 5-phosphate reductase (DXR) (1); Secondary metabolism > terpenoids > methylerythritol phosphate (MEP) pathway > 4-diphosphocytidyl-2-C-methyl-D-erythritol synthase (1); Secondary metabolism > terpenoids > methylerythritol phosphate (MEP) pathway > 4-diphosphocytidyl-2-C-methyl-D-erythritol kinase (1); Secondary metabolism > terpenoids > methylerythritol phosphate (MEP) pathway > 2-C-methyl-D-erythritol 2,4-cyclodiphosphate synthase (1); Secondary metabolism > terpenoids > methylerythritol phosphate (MEP) pathway > 4-hydroxy-3-methylbut-2-enyl diphosphate synthase (1); Secondary metabolism > terpenoids > methylerythritol phosphate (MEP) pathway > 4-hydroxy-3-methylbut-2-enyl diphosphate reductase (1)
